Organism: Erpetoichthys calabaricus. Proteins placed by automatic annotation (unreviewed entries).

Member: protein-synthesizing GTPase (EC 3.6.5.3). Genes: GFM1 (A0A8C4S1M8)
  GTP + H2O = GDP + phosphate + H(+) [RHEA:19669]

Pathway: polypeptide chain elongation (protein biosynthesis) in Erpetoichthys calabaricus.
